Organism: Sulfurimonas autotrophica DSM 16294. Proteins placed by automatic annotation (unreviewed entries).

Sub-pathway: IMP from 5-formamido-1-(5-phospho-D-ribosyl)imidazole-4-carboxamide
Step 1 of 1: IMP cyclohydrolase (EC 3.5.4.10); phosphoribosylaminoimidazolecarboxamide formyltransferase (EC 2.1.2.3). Genes: purH (Saut_1596, E0UV61)
  IMP + H2O = 5-formamido-1-(5-phospho-D-ribosyl)imidazole-4-carboxamide [RHEA:18445]
  (6R)-10-formyltetrahydrofolate + 5-amino-1-(5-phospho-beta-D-ribosyl)imidazole-4-carboxamide = 5-formamido-1-(5-phospho-D-ribosyl)imidazole-4-carboxamide + (6S)-5,6,7,8-tetrahydrofolate [RHEA:22192]

Sub-pathway: N(1)-(5-phospho-D-ribosyl)glycinamide from 5-phospho-alpha-D-ribose 1-diphosphate
Step 1 of 2: amidophosphoribosyltransferase (EC 2.4.2.14). Genes: purF (Saut_1856, E0UQM8)
  5-phospho-beta-D-ribosylamine + L-glutamate + diphosphate = 5-phospho-alpha-D-ribose 1-diphosphate + L-glutamine + H2O [RHEA:14905]
Step 2 of 2: phosphoribosylamine--glycine ligase (EC 6.3.4.13). Genes: purD (Saut_1784, E0UQ85)
  5-phospho-beta-D-ribosylamine + glycine + ATP = N(1)-(5-phospho-beta-D-ribosyl)glycinamide + ADP + phosphate + H(+) [RHEA:17453]

Sub-pathway: N(2)-formyl-N(1)-(5-phospho-D-ribosyl)glycinamide from N(1)-(5-phospho-D-ribosyl)glycinamide (10-formyl THF route)
Step 1 of 1: phosphoribosylglycinamide formyltransferase 1 (EC 2.1.2.2). Genes: Saut_0563 (E0UPM0)
  N(1)-(5-phospho-beta-D-ribosyl)glycinamide + (6R)-10-formyltetrahydrofolate = N(2)-formyl-N(1)-(5-phospho-beta-D-ribosyl)glycinamide + (6S)-5,6,7,8-tetrahydrofolate + H(+) [RHEA:15053]

Sub-pathway: N(2)-formyl-N(1)-(5-phospho-D-ribosyl)glycinamide from N(1)-(5-phospho-D-ribosyl)glycinamide (formate route)
Step 1 of 1: phosphoribosylglycinamide formyltransferase 2 (EC 6.3.1.21). Genes: purT (Saut_0044, E0USR6)
  N(1)-(5-phospho-beta-D-ribosyl)glycinamide + formate + ATP = N(2)-formyl-N(1)-(5-phospho-beta-D-ribosyl)glycinamide + ADP + phosphate + H(+) [RHEA:24829]

Sub-pathway: 5-amino-1-(5-phospho-D-ribosyl)imidazole from N(2)-formyl-N(1)-(5-phospho-D-ribosyl)glycinamide
Step 1 of 2: phosphoribosylformylglycinamidine synthase (EC 6.3.5.3). Genes: purS (Saut_1630, E0UPE7), purL (Saut_1599, E0UV64)
  N(2)-formyl-N(1)-(5-phospho-beta-D-ribosyl)glycinamide + L-glutamine + ATP + H2O = 2-formamido-N(1)-(5-O-phospho-beta-D-ribosyl)acetamidine + L-glutamate + ADP + phosphate + H(+) [RHEA:17129]
Step 1 of 2: phosphoribosylformylglycinamidine synthase (EC 6.3.5.3); glutaminase (EC 3.5.1.2). Genes: purQ (Saut_1631, E0UPE8)
  N(2)-formyl-N(1)-(5-phospho-beta-D-ribosyl)glycinamide + L-glutamine + ATP + H2O = 2-formamido-N(1)-(5-O-phospho-beta-D-ribosyl)acetamidine + L-glutamate + ADP + phosphate + H(+) [RHEA:17129]
  L-glutamine + H2O = L-glutamate + NH4(+) [RHEA:15889]
Step 2 of 2: phosphoribosylformylglycinamidine cyclo-ligase (EC 6.3.3.1). Genes: purM (Saut_2128, E0US77)
  2-formamido-N(1)-(5-O-phospho-beta-D-ribosyl)acetamidine + ATP = 5-amino-1-(5-phospho-beta-D-ribosyl)imidazole + ADP + phosphate + H(+) [RHEA:23032]

Sub-pathway: 5-amino-1-(5-phospho-D-ribosyl)imidazole-4-carboxylate from 5-amino-1-(5-phospho-D-ribosyl)imidazole (N5-CAIR route)
Step 2 of 2: 5-(carboxyamino)imidazole ribonucleotide mutase (EC 5.4.99.18). Genes: purE (Saut_1808, E0UQA9)
  5-carboxyamino-1-(5-phospho-D-ribosyl)imidazole + H(+) = 5-amino-1-(5-phospho-D-ribosyl)imidazole-4-carboxylate [RHEA:13193]

Sub-pathway: 5-amino-1-(5-phospho-D-ribosyl)imidazole-4-carboxamide from 5-amino-1-(5-phospho-D-ribosyl)imidazole-4-carboxylate
Step 1 of 2: phosphoribosylaminoimidazolesuccinocarboxamide synthase (EC 6.3.2.6). Genes: purC (Saut_1629, E0UPE6)
  5-amino-1-(5-phospho-D-ribosyl)imidazole-4-carboxylate + L-aspartate + ATP = (2S)-2-[5-amino-1-(5-phospho-beta-D-ribosyl)imidazole-4-carboxamido]succinate + ADP + phosphate + 2 H(+) [RHEA:22628]
Step 2 of 2: adenylosuccinate lyase (EC 4.3.2.2). Genes: Saut_2156 (E0USA5)
  N(6)-(1,2-dicarboxyethyl)-AMP = fumarate + AMP [RHEA:16853]
  (2S)-2-[5-amino-1-(5-phospho-beta-D-ribosyl)imidazole-4-carboxamido]succinate = 5-amino-1-(5-phospho-beta-D-ribosyl)imidazole-4-carboxamide + fumarate [RHEA:23920]

Sub-pathway: formate from 10-formyl-5,6,7,8-tetrahydrofolate
Step 1 of 1: formyltetrahydrofolate deformylase (EC 3.5.1.10). Genes: purU (Saut_1210, E0UT17)
  (6R)-10-formyltetrahydrofolate + H2O = (6S)-5,6,7,8-tetrahydrofolate + formate + H(+) [RHEA:19833]

Pathway: IMP biosynthesis via de novo pathway (purine metabolism) in Sulfurimonas autotrophica DSM 16294.
